Protoheme biosynthesis in Glaciihabitans arcticus

Class: Porphyrin-containing compound metabolism. Proteins placed by automatic annotation (unreviewed entries).

Member: coproporphyrin ferrochelatase (EC 4.99.1.9). Genes: cpfC (EYE40_12830, A0A4Q9GVD6)
  Fe-coproporphyrin III + 2 H(+) = coproporphyrin III + Fe(2+) [RHEA:49572]
